L-methionine biosynthesis via de novo pathway in Dendrothele bispora CBS 962.96

Class: Amino-acid biosynthesis. Proteins placed by automatic annotation (unreviewed entries).

Sub-pathway: L-homoserine from L-aspartate
Step 2 of 3: aspartate-semialdehyde dehydrogenase (EC 1.2.1.11). Genes: K435DRAFT_643653 (A0A4S8MXG1)
  L-aspartate 4-semialdehyde + phosphate + NADP(+) = 4-phospho-L-aspartate + NADPH + H(+) [RHEA:24284]
Step 3 of 3: homoserine dehydrogenase (EC 1.1.1.3). Genes: K435DRAFT_654406 (A0A4S8MHS9)
  L-homoserine + NADP(+) = L-aspartate 4-semialdehyde + NADPH + H(+) [RHEA:15761]

Not placed at a step:
Other members. Genes: K435DRAFT_787432 (A0A4S8KKE9)
